A KEGG organism pathway
Organism: Diaphorobacter aerolatus (Prokaryotes > Bacteria > Betaproteobacteria > Diaphorobacter)
The steps and any description are KEGG's general ones. This genome's genes are matched to them by orthology.

Reactions
* Geranoyl-CoA => 3-(4-Methylpent-3-en-1-yl)pent-2-enedioyl-CoA. ATP + Geranoyl-CoA + HCO3- <=> ADP + Orthophosphate + 3-(4-Methylpent-3-en-1-yl)pent-2-enedioyl-CoA (R03494, EC 6.4.1.5). Catalysed by geranyl-CoA carboxylase alpha subunit: H9K75_04795; geranyl-CoA carboxylase beta subunit: H9K75_04785.
* 3-Hydroxy-3-(4-methylpent-3-en-1-yl)glutaryl-CoA => 7-Methyl-3-oxo-6-octenoyl-CoA. 3-Hydroxy-3-(4-methylpent-3-en-1-yl)glutaryl-CoA <=> 7-Methyl-3-oxo-6-octenoyl-CoA + Acetate (R08090, EC 4.1.3.4). Catalysed by hydroxymethylglutaryl-CoA lyase: H9K75_03030, H9K75_16035, H9K75_17250, H9K75_21220.
* 7-Methyl-3-oxo-6-octenoyl-CoA => 5-Methylhex-4-enoyl-CoA. 7-Methyl-3-oxo-6-octenoyl-CoA + CoA <=> 5-Methylhex-4-enoyl-CoA + Acetyl-CoA (R08091, EC 2.3.1.16). Catalysed by acetyl-CoA acyltransferase: H9K75_08845, H9K75_23165.
* (2E)-5-Methylhexa-2,4-dienoyl-CoA => 3-Hydroxy-5-methylhex-4-enoyl-CoA. (2E)-5-Methylhexa-2,4-dienoyl-CoA + H2O <=> 3-Hydroxy-5-methylhex-4-enoyl-CoA (R08093, EC 4.2.1.17). Catalysed by enoyl-CoA hydratase: H9K75_16565; 3-hydroxyacyl-CoA dehydrogenase / enoyl-CoA hydratase / 3-hydroxybutyryl-CoA epimerase: H9K75_21905.
* 3-Hydroxy-5-methylhex-4-enoyl-CoA => 5-Methyl-3-oxo-4-hexenoyl-CoA. 3-Hydroxy-5-methylhex-4-enoyl-CoA + NAD+ <=> 5-Methyl-3-oxo-4-hexenoyl-CoA + NADH + H+ (R08094, EC 1.1.1.35). Catalysed by 3-hydroxyacyl-CoA dehydrogenase / enoyl-CoA hydratase / 3-hydroxybutyryl-CoA epimerase: H9K75_21905.
* 5-Methyl-3-oxo-4-hexenoyl-CoA => 3-Methylcrotonyl-CoA. 5-Methyl-3-oxo-4-hexenoyl-CoA + CoA <=> 3-Methylcrotonyl-CoA + Acetyl-CoA (R08095, EC 2.3.1.16). Catalysed by acetyl-CoA acyltransferase: H9K75_08845, H9K75_23165.
* cis-2-Methyl-5-isopropylhexa-2,5-dienoyl-CoA => 3-Hydroxy-2,6-dimethyl-5-methylene-heptanoyl-CoA. cis-2-Methyl-5-isopropylhexa-2,5-dienoyl-CoA + H2O <=> 3-Hydroxy-2,6-dimethyl-5-methylene-heptanoyl-CoA (R06411, EC 4.2.1.17). Catalysed by enoyl-CoA hydratase: H9K75_16565; 3-hydroxyacyl-CoA dehydrogenase / enoyl-CoA hydratase / 3-hydroxybutyryl-CoA epimerase: H9K75_21905.
* trans-2-Methyl-5-isopropylhexa-2,5-dienoyl-CoA => 3-Hydroxy-2,6-dimethyl-5-methylene-heptanoyl-CoA. trans-2-Methyl-5-isopropylhexa-2,5-dienoyl-CoA + H2O <=> 3-Hydroxy-2,6-dimethyl-5-methylene-heptanoyl-CoA (R06412, EC 4.2.1.17). Catalysed by enoyl-CoA hydratase: H9K75_16565; 3-hydroxyacyl-CoA dehydrogenase / enoyl-CoA hydratase / 3-hydroxybutyryl-CoA epimerase: H9K75_21905.

This pathway is Pinene, camphor and geraniol degradation - Diaphorobacter aerolatus.
KEGG pathway daer00907
Class: Metabolism > Metabolism of terpenoids and polyketides
